MapMan bin: RNA processing > organelle machinery > pre-RNA splicing > plastidial RNA splicing > maturase (MatK)
Species: Marchantia polymorpha
Database: MapMan bin assignment (MapMan store resource 538)
Identifier: 16.6.1.1.7
Parent bin: RNA processing > organelle machinery > pre-RNA splicing > plastidial RNA splicing

Genes assigned to this bin (1):
- yp_009479608.1
